A KEGG organism pathway
Organism: Quillaja saponaria (soapbark tree) (Eukaryotes > Plants > Eudicots > Quillaja family)
Genes are placed on KEGG's reference pathway by orthology. The organism may not use every step.

Reaction sequence 1
1. GTP => (8S)-3',8-Cyclo-7,8-dihydroguanosine 5'-triphosphate. GTP + S-Adenosyl-L-methionine + Reduced acceptor <=> (8S)-3',8-Cyclo-7,8-dihydroguanosine 5'-triphosphate + 5'-Deoxyadenosine + L-Methionine + Acceptor (R09394, EC 4.1.99.22). Catalysed by GTP 3',8-cyclase: O6P43_001295.
2. (8S)-3',8-Cyclo-7,8-dihydroguanosine 5'-triphosphate => Precursor Z. (8S)-3',8-Cyclo-7,8-dihydroguanosine 5'-triphosphate + H2O <=> Precursor Z + Diphosphate (R11372, EC 4.6.1.17). Catalysed by cyclic pyranopterin monophosphate synthase: O6P43_026123.
3. Precursor Z => Molybdopterin. Precursor Z + 2 Thiocarboxy-[sulfur-carrier protein] <=> Molybdopterin + 2 Sulfur-carrier protein (R09395, EC 2.8.1.12). Catalysed by molybdopterin synthase catalytic subunit: O6P43_020934, O6P43_014682.
4. Molybdopterin => Adenylated molybdopterin. ATP + Molybdopterin <=> Diphosphate + Adenylated molybdopterin (R09726, EC 2.7.7.75). Catalysed by gephyrin: O6P43_020834.
5. Adenylated molybdopterin => Molybdoenzyme molybdenum cofactor. Adenylated molybdopterin + Molybdate <=> Molybdoenzyme molybdenum cofactor + AMP + H2O (R09735, EC 2.10.1.1). Catalysed by gephyrin: O6P43_020834.

Reaction sequence 2 (genes listed for only part of it)
1. GTP => Formamidopyrimidine nucleoside triphosphate. GTP + H2O <=> Formamidopyrimidine nucleoside triphosphate (R00428, EC 3.5.4.16). Catalysed by GTP cyclohydrolase IA: O6P43_016933, O6P43_026702.
2. Formamidopyrimidine nucleoside triphosphate => 2,5-Diaminopyrimidine nucleoside triphosphate. Formamidopyrimidine nucleoside triphosphate + H2O <=> 2,5-Diaminopyrimidine nucleoside triphosphate + Formate (R05046, EC 3.5.4.16). Catalysed by GTP cyclohydrolase IA: O6P43_016933, O6P43_026702.
3. 2,5-Diaminopyrimidine nucleoside triphosphate <=> 2,5-Diamino-6-(5'-triphosphoryl-3',4'-trihydroxy-2'-oxopentyl)-amino-4-oxopyrimidine (R05048, EC 3.5.4.16). Catalysed by GTP cyclohydrolase IA: O6P43_016933, O6P43_026702.
4. 2,5-Diamino-6-(5'-triphosphoryl-3',4'-trihydroxy-2'-oxopentyl)-amino-4-oxopyrimidine => 7,8-Dihydroneopterin 3'-triphosphate. 7,8-Dihydroneopterin 3'-triphosphate + H2O <=> 2,5-Diamino-6-(5'-triphosphoryl-3',4'-trihydroxy-2'-oxopentyl)-amino-4-oxopyrimidine (R04639, EC 3.5.4.16). Catalysed by GTP cyclohydrolase IA: O6P43_016933, O6P43_026702.
5. 7,8-Dihydroneopterin 3'-triphosphate => Dihydroneopterin phosphate. Reaction R04638. No gene is listed for this step.
6. Dihydroneopterin phosphate => 7,8-Dihydroneopterin. Reaction R04621. No gene is listed for this step.
7. 7,8-Dihydroneopterin => 6-(Hydroxymethyl)-7,8-dihydropterin. 7,8-Dihydroneopterin <=> Glycolaldehyde + 6-(Hydroxymethyl)-7,8-dihydropterin (R03504, EC 4.1.2.25). Catalysed by 7,8-dihydroneopterin aldolase/epimerase/oxygenase: O6P43_009391, O6P43_005739.
8. 6-(Hydroxymethyl)-7,8-dihydropterin => 6-Hydroxymethyl-7,8-dihydropterin diphosphate. ATP + 6-(Hydroxymethyl)-7,8-dihydropterin <=> AMP + 6-Hydroxymethyl-7,8-dihydropterin diphosphate (R03503, EC 2.7.6.3). Catalysed by 2-amino-4-hydroxy-6-hydroxymethyldihydropteridine diphosphokinase / dihydropteroate synthase: O6P43_025567, O6P43_032892.
9. From the product of step 7: 6-(Hydroxymethyl)-7,8-dihydropterin => Dihydropteroate. 6-(Hydroxymethyl)-7,8-dihydropterin + 4-Aminobenzoate <=> Dihydropteroate + H2O (R03066, EC 2.5.1.15). Catalysed by 2-amino-4-hydroxy-6-hydroxymethyldihydropteridine diphosphokinase / dihydropteroate synthase: O6P43_025567, O6P43_032892.
10. From the product of step 8: 6-Hydroxymethyl-7,8-dihydropterin diphosphate => Dihydropteroate. 6-Hydroxymethyl-7,8-dihydropterin diphosphate + 4-Aminobenzoate <=> Diphosphate + Dihydropteroate (R03067, EC 2.5.1.15). Catalysed by 2-amino-4-hydroxy-6-hydroxymethyldihydropteridine diphosphokinase / dihydropteroate synthase: O6P43_025567, O6P43_032892.
11. Dihydropteroate => Dihydrofolate. ATP + Dihydropteroate + L-Glutamate <=> ADP + Orthophosphate + Dihydrofolate (R02237, EC 6.3.2.12, 6.3.2.17). Catalysed by folylpolyglutamate synthase: O6P43_020655, O6P43_014374; dihydrofolate synthase: O6P43_019886.
12. Dihydrofolate <=> Tetrahydrofolate. Tetrahydrofolate + NAD+ <=> Dihydrofolate + NADH + H+ (R00936, EC 1.5.1.3). Catalysed by dihydrofolate reductase / thymidylate synthase: O6P43_001881, O6P43_011576. Alternatively: Tetrahydrofolate + NADP+ <=> Dihydrofolate + NADPH + H+ (R00939, EC 1.5.1.3). Catalysed by dihydrofolate reductase / thymidylate synthase: O6P43_001881, O6P43_011576.

Further reactions
  GTP => 2,5-Diamino-6-(5-phospho-D-ribosylamino)pyrimidin-4(3H)-one. GTP + 4 H2O <=> Formate + 2,5-Diamino-6-(5-phospho-D-ribosylamino)pyrimidin-4(3H)-one + 2 Orthophosphate (R00425, EC 3.5.4.25). Catalysed by 3,4-dihydroxy 2-butanone 4-phosphate synthase / GTP cyclohydrolase II: O6P43_028284, O6P43_012389, O6P43_030497, O6P43_031161, O6P43_031637.
  7,8-Dihydroneopterin => 7,8-Dihydroxanthopterin. 7,8-Dihydroneopterin + Oxygen <=> 7,8-Dihydroxanthopterin + Formate + Glycolaldehyde (R11037, EC 1.13.11.81). Catalysed by 7,8-dihydroneopterin aldolase/epimerase/oxygenase: O6P43_009391, O6P43_005739.
  7,8-Dihydroneopterin <=> 7,8-Dihydromonapterin (R11073, EC 5.1.99.8). Catalysed by 7,8-dihydroneopterin aldolase/epimerase/oxygenase: O6P43_009391, O6P43_005739.
  Dihydrofolate <=> Folate. Dihydrofolate + NAD+ <=> Folate + NADH + H+ (R02235, EC 1.5.1.3). Catalysed by dihydrofolate reductase / thymidylate synthase: O6P43_001881, O6P43_011576.
  Folate => Tetrahydrofolate. Tetrahydrofolate + 2 NAD+ <=> Folate + 2 NADH + 2 H+ (R00937, EC 1.5.1.3). Catalysed by dihydrofolate reductase / thymidylate synthase: O6P43_001881, O6P43_011576.
  Tetrahydrofolate <=> THF-L-glutamate. ATP + Tetrahydrofolate + L-Glutamate <=> ADP + Orthophosphate + THF-L-glutamate (R00942, EC 6.3.2.17). Catalysed by folylpolyglutamate synthase: O6P43_020655, O6P43_014374.
  Folate => Tetrahydrofolate. Tetrahydrofolate + 2 NADP+ <=> Folate + 2 NADPH + 2 H+ (R00940, EC 1.5.1.3). Catalysed by dihydrofolate reductase / thymidylate synthase: O6P43_001881, O6P43_011576.
  Dihydrofolate <=> Folate. Dihydrofolate + NADP+ <=> Folate + NADPH + H+ (R02236, EC 1.5.1.3). Catalysed by dihydrofolate reductase / thymidylate synthase: O6P43_001881, O6P43_011576.
  6-Pyruvoyltetrahydropterin => 6-Lactoyl-5,6,7,8-tetrahydropterin. 6-Lactoyl-5,6,7,8-tetrahydropterin + NADP+ <=> 6-Pyruvoyltetrahydropterin + NADPH + H+ (R04285, EC 1.1.1.184). Catalysed by carbonyl reductase 1: O6P43_028061, O6P43_030305, O6P43_023489.
  4a-Hydroxytetrahydrobiopterin => Dihydrobiopterin. 4a-Hydroxytetrahydrobiopterin <=> Dihydrobiopterin + H2O (R04734, EC 4.2.1.96). Catalysed by 4a-hydroxytetrahydrobiopterin dehydratase: O6P43_012907, O6P43_004862.
  Sepiapterin => 7,8-Dihydrobiopterin. 7,8-Dihydrobiopterin + NADP+ <=> Sepiapterin + NADPH + H+ (R02975, EC 1.1.1.184). Catalysed by carbonyl reductase 1: O6P43_028061, O6P43_030305, O6P43_023489.
  Molybdoenzyme molybdenum cofactor => Thio-molybdenum cofactor. Molybdoenzyme molybdenum cofactor + L-Cysteine + Reduced acceptor + H+ <=> Thio-molybdenum cofactor + L-Alanine + H2O + Acceptor (R11583, EC 2.8.1.9). Catalysed by molybdenum cofactor sulfurtransferase: O6P43_029954.
  Chorismate => 4-Amino-4-deoxychorismate. Chorismate + L-Glutamine <=> 4-Amino-4-deoxychorismate + L-Glutamate (R01716, EC 2.6.1.85). Catalysed by para-aminobenzoate synthetase: O6P43_008621.
  4-Amino-4-deoxychorismate => 4-Aminobenzoate. 4-Amino-4-deoxychorismate <=> 4-Aminobenzoate + Pyruvate (R05553, EC 4.1.3.38). Catalysed by 4-amino-4-deoxychorismate lyase: O6P43_019290, O6P43_029137.
  THF-polyglutamate <=> THF-polyglutamate. ATP + THF-polyglutamate(n) + L-Glutamate <=> ADP + Orthophosphate + THF-polyglutamate(n+1) (R04241, EC 6.3.2.17). Catalysed by folylpolyglutamate synthase: O6P43_020655, O6P43_014374.
  THF-polyglutamate => Tetrahydrofolate. THF-polyglutamate + (n-1) H2O <=> Tetrahydrofolate + (n-1) L-Glutamate (R04242, EC 3.4.19.9). Catalysed by gamma-glutamyl hydrolase: O6P43_001067, O6P43_029220.

Name of this pathway: Folate biosynthesis - Quillaja saponaria (soapbark tree)
KEGG pathway qsa00790
Class: Metabolism > Metabolism of cofactors and vitamins

Modules complete in this genome
  Molybdenum cofactor biosynthesis, GTP => molybdenum cofactor (M00880)
